# Longevity regulating pathway - multiple species - Diabrotica virgifera virgifera (western corn rootworm)
KEGG pathway dvv04213
Organism: Diabrotica virgifera virgifera (western corn rootworm) (Eukaryotes > Animals > Insects > Coleoptera)
Projected from a reference pathway through KEGG orthologs, so not all of it need apply to this organism.
Class: Organismal Systems > Aging

Aging is a complex process of accumulation of molecular, cellular, and organ damage, leading to loss of function and increased vulnerability to disease and death. Despite the complexity of aging, recent work has shown that dietary restriction (DR) and genetic down-regulation of nutrient-sensing pathways, namely IIS (insulin/insulin-like growth factor signalling) and TOR (target-of- rapamycin) can substantially increase healthy life span of laboratory model organisms. These nutrient signaling pathways are conserved in various organisms. In worms, flies, and mammals, DR reduces signalling through IIS/TOR pathways, deactivating the PI3K/Akt/TOR intracellular signalling cascade and consequently activating the antiaging FOXO family transcription factor(s). In yeast, the effects of DR on life- span extension are associated with reduced activities of the TOR/Sch9 and Ras/PKA pathways and require the serine-threonine kinase Rim15 and transcription factors Gis1 and Msn2/4. These transcription factors (FOXO, DAF-16, Gis1, and Msn2/4) transactivate genes involved in resistance to oxidative stress, energy metabolism, DNA damage repair, glucose metabolism, autophagy and protection of proteins by chaperones.

## Interactions and regulation (reference wiring, genes placed by orthology)
* Key: -> activation, -| inhibition, => induced expression, =| repressed expression, --- binding, -+- dissociation, ..> indirect effect, -/- lost interaction, ... state change.
* Ilp3 group (Ilp3, 114324239 [INS], 114324240 [INS], 114324241 [INS]) -> 114341705 [INSR]/126881076 [INSR]
* 114341705 [INSR]/126881076 [INSR] -> chico
* chico -> Pi3K92E/114340898 [PIK3R1_2_3]
* Pi3K92E/114340898 [PIK3R1_2_3] -> Phosphatidylinositol-3,4,5-trisphosphate
* Phosphatidylinositol-3,4,5-trisphosphate -> 114327649 [AKT]
* 114327649 [AKT] -> rut group (rut, Adcy2, Ac3, Adcy8, Ac13E, 114330194 [ADCY5])
* 114327649 [AKT] -| 114329470 [FOXO3] (phosphorylation)
* 114327649 [AKT] -> Tor/raptor (phosphorylation)
* 114327649 [AKT] -> AMPKalpha/alc (indirect effect)
* rut group -> 3',5'-Cyclic AMP
* 3',5'-Cyclic AMP -> Pka-C1/114329850 [PKA]/114331965 [PKA]
* Pka-C1/114329850 [PKA]/114331965 [PKA] -| 114329470 [FOXO3] (phosphorylation)
* 114329470 [FOXO3] => Sod2; 114326790 [katE] group (114326790 [katE], 114326791 [katE], 126883296 [katE], 126892258 [katE]); Atg5
* AMPKalpha/alc -| Tor/raptor
* Tor/raptor -> S6k (phosphorylation)
* Ras85D -> Pi3K92E/114340898 [PIK3R1_2_3]
* 114329470 [FOXO3] => Sod2/Sod1; Hsc70-2 group (Hsc70-2, Hsc70-4, 114324396 [HSPA1_6_8], 114325601 [HSPA1_6_8], 114325602 [HSPA1_6_8], 114325605 [HSPA1_6_8], 114325607 [HSPA1_6_8], 114325608 [HSPA1_6_8], 114325611 [HSPA1_6_8], 114329360 [HSPA1_6_8], 114330050 [HSPA1_6_8], 114340208 [HSPA1_6_8], 114344036 [HSPA1_6_8], 126892739 [HSPA1_6_8], 114327845 [CRYAB], 114327890 [CRYAB], 114327901 [CRYAB], 114328036 [CRYAB], 114328047 [CRYAB], 114328056 [CRYAB], 114328064 [CRYAB], 126879638 [CRYAB], 126889697 [CRYAB], 126890294 [CRYAB])
* Tor/raptor -| Thor
* Thor => Sod2/Sod1; Hsc70-2 group
* Sirt1 -> 114329470 [FOXO3]
* HDAC1/126885510 [HDAC1_2] -| Sirt1 (indirect effect)
* 114341705 [INSR]/126881076 [INSR] -> Pi3K92E
* chico -> Pi3K92E
* Pi3K92E -> Phosphatidylinositol-3,4,5-trisphosphate
* S6k -| fkh
* fkh => Sod2; 114326790 [katE] group
* Ras85D -> 114327672 [adenylate cyclase]
* 114327672 [adenylate cyclase] -> 3',5'-Cyclic AMP

## Genes
* 114324239: bombyxin F-1-like [K04526]
* 114324240: uncharacterized protein LOC114324240 [K04526]
* 114324241: LIRP-like [K04526]
* Ilp3 (114349182): LIRP [K04526]
* 114341705: insulin-like receptor [K04527; EC 2.7.10.1]
* 126881076: insulin-like growth factor 1 receptor [K04527; EC 2.7.10.1]
* chico (114330008): insulin receptor substrate 1-B isoform X1 [K16172]
* Ras85D (114329337): GTPase HRas [K07827]
* Pi3K92E (114344837): phosphatidylinositol 4,5-bisphosphate 3-kinase catalytic subunit beta isoform [K00922; EC 2.7.1.153]
* 114340898: phosphatidylinositol 3-kinase regulatory subunit alpha-like isoform X1 [K02649]
* 114327649: RAC serine/threonine-protein kinase [K04456; EC 2.7.11.1]
* rut (114325217): Ca(2+)/calmodulin-responsive adenylate cyclase isoform X1 [K08041; EC 4.6.1.1]
* Adcy2 (126881922): adenylate cyclase type 2-like isoform X1 [K08042; EC 4.6.1.1]
* Ac3 (114331837): adenylate cyclase type 3 [K08043; EC 4.6.1.1]
* 114330194: adenylate cyclase type 6 isoform X1 [K08045; EC 4.6.1.1]
* Adcy8 (126881536): adenylate cyclase type 8 isoform X1 [K08048; EC 4.6.1.1]
* Ac13E (114327121): adenylate cyclase type 9 isoform X1 [K08049; EC 4.6.1.1]
* 114329850: cAMP-dependent protein kinase catalytic subunit beta-like isoform X1 [K04345; EC 2.7.11.11]
* 114331965: cAMP-dependent protein kinase catalytic subunit 1-like isoform X1 [K04345; EC 2.7.11.11]
* Pka-C1 (114333223): cAMP-dependent protein kinase catalytic subunit 1 [K04345; EC 2.7.11.11]
* 114329470: forkhead box protein O-like isoform X1 [K09408]
* Sod2 (126881930): superoxide dismutase [Mn] 1, mitochondrial [K04564; EC 1.15.1.1]
* 114326790: catalase-like [K03781; EC 1.11.1.6]
* 114326791: catalase-like [K03781; EC 1.11.1.6]
* 126883296: catalase-like [K03781; EC 1.11.1.6]
* 126892258: catalase isoform X1 [K03781; EC 1.11.1.6]
* Atg5 (126892478): autophagy protein 5 [K08339]
* AMPKalpha (114324379): 5'-AMP-activated protein kinase catalytic subunit alpha-2 [K07198; EC 2.7.11.31]
* alc (114342623): 5'-AMP-activated protein kinase subunit beta-1 isoform X1 [K07199]
* Tor (114338795): serine/threonine-protein kinase Tor [K07203; EC 2.7.11.1]
* raptor (114327435): regulatory-associated protein of mTOR [K07204]
* S6k (126887159): ribosomal protein S6 kinase beta-2 [K04688; EC 2.7.11.1]
* Sirt1 (126892551): NAD-dependent protein deacetylase sirtuin-1 [K11411; EC 2.3.1.286]
* Ilp7 (126879119): probable insulin-like peptide 7 [K19805]
* Sod1 (114333797): superoxide dismutase [Cu-Zn] [K04565; EC 1.15.1.1]
* Thor (114336364): eukaryotic translation initiation factor 4E-binding protein [K18644]
* 114324396: heat shock 70 kDa protein [K03283]
* Hsc70-2 (114325093): heat shock 70 kDa protein cognate 2 [K03283]
* 114325601: heat shock protein 70 A2 [K03283]
* 114325602: heat shock protein 70 A1-like [K03283]
* 114325605: heat shock protein 68-like [K03283]
* 114325607: heat shock protein 70 A1-like [K03283]
* 114325608: heat shock protein 70 A1-like [K03283]
* 114325611: heat shock protein 68-like [K03283]
* Hsc70-4 (114328984): heat shock 70 kDa protein cognate 4 [K03283]
* 114329360: heat shock protein 70 A1-like [K03283]
* 114330050: heat shock 70 kDa protein-like [K03283]
* 114340208: heat shock 70 kDa protein-like [K03283]
* 114344036: heat shock protein 68-like [K03283]
* 126892739: heat shock 70 kDa protein-like [K03283]
* 114327845: alpha-crystallin B chain [K09542]
* 114327890: alpha-crystallin B chain [K09542]
* 114327901: protein lethal(2)essential for life-like [K09542]
* 114328036: alpha-crystallin A chain-like [K09542]
* 114328047: protein lethal(2)essential for life-like [K09542]
* 114328056: alpha-crystallin A chain-like [K09542]
* 114328064: protein lethal(2)essential for life-like [K09542]
* 126879638: alpha-crystallin B chain-like [K09542]
* 126889697: protein lethal(2)essential for life-like isoform X1 [K09542]
* 126890294: heat shock protein 27-like [K09542]
* 126885510: histone deacetylase HDAC1-like [K06067; EC 3.5.1.98]
* HDAC1 (126885726): histone deacetylase HDAC1 [K06067; EC 3.5.1.98]
* fkh (114349412): protein fork head [K08035]
* 114327672: adenylyl cyclase X E isoform X1 [K01768; EC 4.6.1.1]
* 114333104: caseinolytic peptidase B protein homolog isoform X1 [K03695]
* SNF4Agamma (114327576): 5'-AMP-activated protein kinase subunit gamma-2 isoform X1
